Organism: Capsicum annuum
Source: MapMan bin assignment (PLAZA 5.0)

Triose-phosphate translocation (1):
CAN.G313.17

Biosynthesis (17):
CAN.G111.49, CAN.G1138.19, CAN.G1186.7, CAN.G1249.13, CAN.G129.47, CAN.G1333.1, CAN.G1554.1, CAN.G233.10, CAN.G268.9, CAN.G388.46, CAN.G449.11, CAN.G59.3, CAN.G623.44, CAN.G674.35, CAN.G786.10, CAN.G824.11, CAN.G89.14

Translocation (1):
CAN.G512.4

Degradation (30):
CAN.G1018.12 CAN.G1018.14 CAN.G1061.10 CAN.G1061.43 CAN.G1069.10 CAN.G1069.11 CAN.G1076.42 CAN.G1143.18 CAN.G1182.4 CAN.G1217.18 CAN.G1241.28 CAN.G1681.14 CAN.G2061.2 CAN.G308.69 CAN.G311.25 CAN.G311.29 CAN.G33.21 CAN.G397.78 CAN.G397.79 CAN.G468.10 CAN.G472.28 CAN.G48.11 CAN.G534.4 CAN.G588.22 CAN.G637.5
CAN.G644.12 CAN.G65.164 CAN.G73.9 CAN.G816.19 CAN.G862.1

Regulation of partitioning (1):
CAN.G1095.9

MapMan bin: Carbohydrate metabolism > sucrose metabolism
Identifier: 3.1
Parent bin: Carbohydrate metabolism
Child terms with annotated genes: Carbohydrate metabolism > sucrose metabolism > triose-phosphate translocation (1); Carbohydrate metabolism > sucrose metabolism > biosynthesis (17); Carbohydrate metabolism > sucrose metabolism > translocation (1); Carbohydrate metabolism > sucrose metabolism > degradation (30); Carbohydrate metabolism > sucrose metabolism > regulation of sucrose/starch partitioning (1)
